# Cell cycle organisation > cell cycle control > cyclin-dependent regulation > cyclin-dependent protein kinase complex > catalytic component CDKA

Organism: Tarenaya hassleriana
Source: MapMan bin assignment (PLAZA 5.0)

Genes assigned to this bin (2):
- THA.LOC104818174
- THA.LOC104825029

Identifier: 13.1.1.2.1
Parent bin: Cell cycle organisation > cell cycle control > cyclin-dependent regulation > cyclin-dependent protein kinase complex
